COTL1
Organism: Homo sapiens
Evidence: text mining, prediction, high-throughput screens or automatic expansion of pathway diagrams; not curated as such by hand
Identifier: Q14019
Protein name: Coactosin-like protein

Text-mined or predicted regulation:
- CSNK2A2 (Casein kinase II subunit alpha') acts on COTL1 [NetworKIN; PMID 17570479]
- ZNF263 (Zinc finger protein 263) regulates transcription of COTL1 [ENCODE-proximal, PAZAR, DoRothEA confidence D; PMID 19887448]
- Transcription factors without a cited paper, each regulates transcription of COTL1: CEBPA, CTCF, E2F1, E2F4, FOXA1, GATA2, HNF4A, MITF, PRDM14, TAL1, TFAP2C [PAZAR, DoRothEA confidence D]; CEBPB [ENCODE-proximal]; E2F7, EHF, NFYA, NFYB, PAX5, RUNX3, TBX21, USF1, ZC3H8 [ReMap, DoRothEA confidence D]; EGR1, FOS [JASPAR, PAZAR, DoRothEA confidence C]; ETS1, SPI1, STAT1 [ARACNe-GTEx, PAZAR, DoRothEA confidence D]; POU2F2 [ARACNe-GTEx, ReMap, DoRothEA confidence C]; RARA [HOCOMOCO, ReMap, DoRothEA confidence C]